Organism: Photobacterium damselae subsp. damselae CIP 102761. Proteins placed by automatic annotation (unreviewed entries).

Member: glucosamine-1-phosphate N-acetyltransferase (EC 2.3.1.157); UDP-N-acetylglucosamine diphosphorylase (EC 2.7.7.23). Genes: glmU (VDA_003228, D0Z114)
  alpha-D-glucosamine 1-phosphate + acetyl-CoA = N-acetyl-alpha-D-glucosamine 1-phosphate + CoA + H(+) [RHEA:13725]
  N-acetyl-alpha-D-glucosamine 1-phosphate + UTP + H(+) = UDP-N-acetyl-alpha-D-glucosamine + diphosphate [RHEA:13509]
Member: UDP-3-O-(3-hydroxymyristoyl)glucosamine N-acyltransferase (EC 2.3.1.191). Genes: lpxD (VDA_001368, D0YW86)
  a UDP-3-O-[(3R)-3-hydroxyacyl]-alpha-D-glucosamine + a (3R)-hydroxyacyl-[ACP] = a UDP-2-N,3-O-bis[(3R)-3-hydroxyacyl]-alpha-D-glucosamine + holo-[ACP] + H(+) [RHEA:53836]
Member: lipid-A-disaccharide synthase (EC 2.4.1.182). Genes: lpxB (VDA_001371, D0YW89)
  a lipid X + a UDP-2-N,3-O-bis[(3R)-3-hydroxyacyl]-alpha-D-glucosamine = a lipid A disaccharide + UDP + H(+) [RHEA:67828]

Pathway: LPS lipid A biosynthesis (bacterial outer membrane biogenesis) in Photobacterium damselae subsp. damselae CIP 102761.
